# Coenzyme metabolism > FMN/FAD biosynthesis > lumazine synthase (RibE)

Organism: Utricularia gibba
Source: MapMan bin assignment (PLAZA 5.0)

Genes assigned to this bin (2):
- unitig_578.g16718
- unitig_85.g27225

Identifier: 7.10.7
Parent bin: Coenzyme metabolism > FMN/FAD biosynthesis
